DNA replication in Bifidobacterium criceti

Class: Genetic information processing. Proteins placed by automatic annotation (unreviewed entries).

Member: ribonucleoside-diphosphate reductase (EC 1.17.4.1). Genes: B1526_1019 (A0A2A2EFB5), B1526_1018 (A0A2A2EFE0)
  a 2'-deoxyribonucleoside 5'-diphosphate + [thioredoxin]-disulfide + H2O = a ribonucleoside 5'-diphosphate + [thioredoxin]-dithiol [RHEA:23252]
